Arginine biosynthesis in Halogeometricum borinquense DSM 11551

Genome GCF_000172995.2 (Euryarchaeota); 11 of 12 orthologous groups present.

- ArgA, N-acetylglutamate synthase (COG1246; EC 2.3.1.1): HBOR_RS00250 (WP_241432364.1, 136 aa), HBOR_RS07920 (WP_006054445.1, 195 aa), HBOR_RS18990 (WP_006055883.1, 323 aa)
  L-glutamate + acetyl-CoA = N-acetyl-L-glutamate + CoA + H(+)
- ArgB, N-acetylglutamate kinase (COG0548; EC 2.7.2.8): HBOR_RS00835 (WP_006055568.1, 325 aa)
  N-acetyl-L-glutamate + ATP = N-acetyl-L-glutamyl 5-phosphate + ADP
- ArgC, N-acetyl-gamma-glutamylphosphate reductase (COG0002; EC 1.2.1.38): HBOR_RS00830 (WP_006055567.1, 352 aa)
  N-acetyl-L-glutamate 5-semialdehyde + phosphate + NADP(+) = N-acetyl-L-glutamyl 5-phosphate + NADPH + H(+)
- ArgD, Acetylornithine aminotransferase (COG0160; EC 2.6.1.11): HBOR_RS06675 (WP_006054194.1, 449 aa), HBOR_RS17470 (WP_006053386.1, 469 aa)
  N(2)-acetyl-L-ornithine + 2-oxoglutarate = N-acetyl-L-glutamate 5-semialdehyde + L-glutamate
- ArgD, Acetylornithine aminotransferase (COG4992; EC 2.6.1.11;EC 2.6.1.17): HBOR_RS00840 (WP_006055569.1, 378 aa)
  N(2)-acetyl-L-ornithine + 2-oxoglutarate = N-acetyl-L-glutamate 5-semialdehyde + L-glutamate; N-succinyl-(2S,6S)-2,6-diaminopimelate + 2-oxoglutarate = (S)-2-succinylamino-6-oxoheptanedioate + L-glutamate
- ArgE, Acetylornithine deacetylase (COG0624; EC 3.5.1.16): HBOR_RS00845 (WP_006055570.1, 357 aa), HBOR_RS02155 (WP_006055382.1, 422 aa), HBOR_RS11030 (WP_006056698.1, 372 aa), HBOR_RS13400 (WP_006056224.1, 374 aa)
  N(2)-acetyl-L-ornithine + H2O = L-ornithine + acetate
- CarA, Carbamoylphosphate synthase small subunit (COG0505; EC 6.3.5.5): HBOR_RS04365 (WP_006053726.1, 355 aa)
  hydrogencarbonate + L-glutamine + 2 ATP + H2O = carbamoyl phosphate + L-glutamate + 2 ADP + phosphate + 2 H(+)
- CarB, Carbamoylphosphate synthase large subunit (COG0458; EC 6.3.5.5): HBOR_RS03800 (WP_144018701.1, 1078 aa)
  hydrogencarbonate + L-glutamine + 2 ATP + H2O = carbamoyl phosphate + L-glutamate + 2 ADP + phosphate + 2 H(+)
- ArgF, Ornithine carbamoyltransferase (COG0078; EC 2.1.3.3): HBOR_RS00850 (WP_006055571.1, 299 aa)
  carbamoyl phosphate + L-ornithine = L-citrulline + phosphate + H(+)
- ArgG, Argininosuccinate synthase (COG0137; EC 6.3.4.5): HBOR_RS00810 (WP_006055563.1, 411 aa)
  L-citrulline + L-aspartate + ATP = 2-(N(omega)-L-arginino)succinate + AMP + diphosphate + H(+)
- ArgH, Argininosuccinate lyase (COG0165; EC 4.3.2.1): HBOR_RS00815 (WP_006055564.1, 489 aa)
  2-(N(omega)-L-arginino)succinate = fumarate + L-arginine
Not found in this genome: ArgJ (COG1364)
